# Cell cycle organisation > organelle division > mitochondrion and peroxisome division > peroxisomal fission factor (PEX11)

Organism: Fragaria vesca
Source: MapMan bin assignment (PLAZA 5.0)

Genes assigned to this bin (3):
- FvH4_7g13200
- FvH4_7g27470
- FvH4_2g40140

Identifier: 13.6.2.5
Parent bin: Cell cycle organisation > organelle division > mitochondrion and peroxisome division
